Organism: Pseudosulfitobacter pseudonitzschiae SMR1, genome GCF_002222635.1 (Alphaproteobacteria); 11 of 11 orthologous groups of one pathway present.

- IlvA, Threonine deaminase (COG1171; EC 4.3.1.19): SULPSESMR1_RS02850 (WP_089419474.1, 341 aa), SULPSESMR1_RS11425 (WP_089420933.1, 323 aa), SULPSESMR1_RS15650 (WP_089421708.1, 408 aa), SULPSESMR1_RS18905 (WP_089422621.1, 327 aa)
- IlvB, Acetolactate synthase large subunit (COG0028; EC 2.2.1.6): SULPSESMR1_RS02240 (WP_089419372.1, 536 aa), SULPSESMR1_RS04215 (WP_089419696.1, 525 aa), SULPSESMR1_RS06160 (WP_089420024.1, 583 aa), SULPSESMR1_RS11700 (WP_089420984.1, 184 aa), SULPSESMR1_RS17185 (WP_089421978.1, 592 aa), SULPSESMR1_RS19855 (WP_089422812.1, 566 aa), SULPSESMR1_RS20315 (WP_089422881.1, 571 aa), SULPSESMR1_RS21910 (WP_089423185.1, 517 aa)
- IlvH, Acetolactate synthase small subunit (COG0440; EC 2.2.1.6): SULPSESMR1_RS06155 (WP_089420023.1, 186 aa)
- IlvC, Ketol-acid reductoisomerase (COG0059; EC 1.1.1.86): SULPSESMR1_RS04280 (WP_089419705.1, 340 aa)
- IlvD, Dihydroxyacid dehydratase (COG0129; EC 4.2.1.9): SULPSESMR1_RS02815 (WP_089419469.1, 599 aa), SULPSESMR1_RS04965 (WP_089419822.1, 601 aa), SULPSESMR1_RS16405 (WP_089421838.1, 587 aa), SULPSESMR1_RS19795 (WP_089422800.1, 579 aa)
- LeuA, Isopropylmalate synthase (COG0119; EC 2.3.3.13): SULPSESMR1_RS00380 (WP_089419048.1, 520 aa), SULPSESMR1_RS08665 (WP_089420454.1, 540 aa), SULPSESMR1_RS09265 (WP_089420552.1, 284 aa), SULPSESMR1_RS20095 (WP_089422849.1, 317 aa), SULPSESMR1_RS22630 (WP_089423330.1, 319 aa)
- LeuC, 3-isopropylmalate dehydratase large subunit (COG0065; EC 4.2.1.33): SULPSESMR1_RS16800 (WP_089421909.1, 471 aa)
- LeuD, 3-isopropylmalate dehydratase small subunit (COG0066; EC 4.2.1.33): SULPSESMR1_RS16790 (WP_089421907.1, 201 aa)
- IlvE, Branched-chain amino acid aminotransferase (COG0115; EC 2.6.1.42): SULPSESMR1_RS02120 (WP_089419352.1, 287 aa), SULPSESMR1_RS06600 (WP_089420103.1, 311 aa), SULPSESMR1_RS14940 (WP_089421548.1, 289 aa), SULPSESMR1_RS17280 (WP_089422390.1, 288 aa)
- AspB, Alanine aminotransferase (COG0436; EC 2.6.1.2): SULPSESMR1_RS03810 (WP_089419625.1, 400 aa), SULPSESMR1_RS06110 (WP_089420015.1, 380 aa), SULPSESMR1_RS08675 (WP_089420456.1, 392 aa), SULPSESMR1_RS08775 (WP_089420471.1, 393 aa), SULPSESMR1_RS14605 (WP_089421484.1, 396 aa), SULPSESMR1_RS21145 (WP_089423052.1, 403 aa)
- TyrB, Aromatic amino acid transferase (COG1448; EC 2.6.1.57): SULPSESMR1_RS16945 (WP_089421935.1, 394 aa)

Pathway or system: Isoleucine, leucine, valine biosynthesis.
